Cell cycle organisation > mitosis and meiosis > meiotic recombination > meiotic double strand break processing
Lactuca sativa, MapMan bin assignment (PLAZA 5.0)

Identifier: 13.3.5.3
Parent bin: Cell cycle organisation > mitosis and meiosis > meiotic recombination
Child terms with annotated genes: Cell cycle organisation > mitosis and meiosis > meiotic recombination > meiotic double strand break processing > MRE11-RAD50-NBS1 (MRN) complex (5); Cell cycle organisation > mitosis and meiosis > meiotic recombination > meiotic double strand break processing > regulatory protein for RAD50 nuclear import (PHS1) (1); Cell cycle organisation > mitosis and meiosis > meiotic recombination > meiotic double strand break processing > ssDNA endonuclease (COM1/SAE2) (1)

Cell cycle organisation > mitosis and meiosis > meiotic recombination > meiotic double strand break processing > MRE11-RAD50-NBS1 (MRN) complex (5):
- Lsat_1_v5_gn_9_95600
- Lsat_1_v5_gn_3_72140
- Lsat_1_v5_gn_6_59140
- Lsat_1_v5_gn_3_69681
- Lsat_1_v5_gn_2_13081

Cell cycle organisation > mitosis and meiosis > meiotic recombination > meiotic double strand break processing > regulatory protein for RAD50 nuclear import (PHS1) (1):
- Lsat_1_v5_gn_3_28841

Cell cycle organisation > mitosis and meiosis > meiotic recombination > meiotic double strand break processing > ssDNA endonuclease (COM1/SAE2) (1):
- Lsat_1_v5_gn_4_46080
